Organism: Oryza sativa Japonica Group
Source: PlantRegMap
Method: promoter motif matches that lie in conserved elements or pass the FunTFBS conservation filter

Targets with a functional binding site (FunTFBS) (39):
LOC_Os01g03310, LOC_Os01g18110, LOC_Os01g41220, LOC_Os01g52330, LOC_Os01g62490, LOC_Os01g74540, LOC_Os02g29200, LOC_Os02g35210, LOC_Os02g45344, LOC_Os03g01230, LOC_Os03g09970, LOC_Os03g50130, LOC_Os03g53730, LOC_Os03g53740, LOC_Os04g08290, LOC_Os04g14450, LOC_Os04g21950, LOC_Os04g41360, LOC_Os05g01580, LOC_Os05g02110, LOC_Os05g03590, LOC_Os05g29790, LOC_Os05g43590, LOC_Os05g44990, LOC_Os06g34430,
LOC_Os07g01420, LOC_Os07g05660, LOC_Os07g26730, LOC_Os07g37270, LOC_Os08g44350, LOC_Os09g17329, LOC_Os09g37110, LOC_Os10g33210, LOC_Os11g13970, LOC_Os12g13010, LOC_Os12g32250, LOC_Os12g32710, LOC_Os12g37600, LOC_Os12g39330

Targets with a motif in a conserved element (57):
ChrUn.fgenesh.gene.93, LOC_Os01g04840, LOC_Os01g08170, LOC_Os01g14020, LOC_Os01g25030, LOC_Os01g27130, LOC_Os01g29280, LOC_Os01g33360, LOC_Os01g36820, LOC_Os01g43550, LOC_Os01g49370, LOC_Os01g64830, LOC_Os01g67054, LOC_Os01g72360, LOC_Os02g01890, LOC_Os02g02530, LOC_Os02g14840, LOC_Os02g34120, LOC_Os02g36264, LOC_Os02g41900, LOC_Os03g20740, LOC_Os03g26930, LOC_Os03g49310, LOC_Os03g58420, LOC_Os03g61310,
LOC_Os04g16848, LOC_Os04g17980, LOC_Os05g22680, LOC_Os06g13090, LOC_Os06g18000, LOC_Os06g33370, LOC_Os06g36270, LOC_Os06g37590, LOC_Os06g39704, LOC_Os07g02310, LOC_Os07g11230, LOC_Os07g17170, LOC_Os07g17400, LOC_Os07g35510, LOC_Os07g46780, LOC_Os08g05590, LOC_Os08g06360, LOC_Os08g15296, LOC_Os08g32170, LOC_Os10g05130, LOC_Os10g21322, LOC_Os10g39020, LOC_Os10g39190, LOC_Os11g05240, LOC_Os11g10940,
LOC_Os11g24170, LOC_Os11g39830, LOC_Os11g43410, LOC_Os12g25690, LOC_Os12g27480, LOC_Os12g39630, LOC_Os12g44020

Regulon: LOC_Os04g50920 targets
Family: WRKY
